Organism: Bathymodiolus thermophilus thioautotrophic gill symbiont EPR9N, genome GCF_003711265.1 (Gammaproteobacteria); 3 of 10 orthologous groups of one pathway present.

- AceF, Pyruvate/2-oxoglutarate dehydrogenase complex, dihydrolipoamide acyltransferase (E2) component (COG0508; EC 2.3.1.12): MS2017_RS01255 (WP_122951003.1, 514 aa)
  N(6)-[(R)-dihydrolipoyl]-L-lysyl-[protein] + acetyl-CoA = N(6)-[(R)-S(8)-acetyldihydrolipoyl]-L-lysyl-[protein] + CoA
- PorD, Pyruvate:ferredoxin oxidoreductase or related 2-oxoacid:ferredoxin oxidoreductase, delta subunit (COG1144; EC 1.2.7.1): MS2017_RS08660 (WP_071564628.1, 654 aa)
  2 oxidized [2Fe-2S]-[ferredoxin] + pyruvate + CoA = 2 reduced [2Fe-2S]-[ferredoxin] + acetyl-CoA + CO2 + H(+)
- AceE, Pyruvate dehydrogenase complex, dehydrogenase (E1) component (COG2609; EC 1.2.4.1): MS2017_RS04510 (WP_122951406.1, 880 aa)
  N(6)-[(R)-lipoyl]-L-lysyl-[protein] + pyruvate + H(+) = N(6)-[(R)-S(8)-acetyldihydrolipoyl]-L-lysyl-[protein] + CO2
Not found in this genome: AcoB (COG0022), PorA (COG0674), PorB (COG1013), PorG (COG1014), AcoA (COG1071), PflD (COG1882), PDC1 (COG3961)

Pathway or system: Pyruvate oxidation.
